# Secondary metabolism > terpenoids > terpene biosynthesis > triterpenoid synthase

Organism: Oryza sativa ssp. japonica
Source: MapMan bin assignment (PLAZA 5.0)

Genes assigned to this bin (10):
- LOC9268610 (parkeol synthase-like)
- OsOSC1
- LOC4328256 (cycloartenol synthase-like)
- LOC4350288 (achilleol B synthase-like)
- OsOSC3
- LOC4344966 (cycloartenol Synthase)
- OsOSC4
- LOC4350295 (achilleol B synthase-like)
- LOC4350734 (achilleol B synthase-like)
- OsOSC6

Identifier: 9.1.4.3
Parent bin: Secondary metabolism > terpenoids > terpene biosynthesis
